Organism: Sphingomonas oleivorans. Proteins placed by automatic annotation (unreviewed entries).

Sub-pathway: UDP-N-acetyl-alpha-D-glucosamine from N-acetyl-alpha-D-glucosamine 1-phosphate
Step 1 of 1: UDP-N-acetylglucosamine diphosphorylase (EC 2.7.7.23); glucosamine-1-phosphate N-acetyltransferase (EC 2.3.1.157). Genes: glmU (CLG96_01590, A0A2T5G318)
  N-acetyl-alpha-D-glucosamine 1-phosphate + UTP + H(+) = UDP-N-acetyl-alpha-D-glucosamine + diphosphate [RHEA:13509]
  alpha-D-glucosamine 1-phosphate + acetyl-CoA = N-acetyl-alpha-D-glucosamine 1-phosphate + CoA + H(+) [RHEA:13725]

Pathway: UDP-N-acetyl-alpha-D-glucosamine biosynthesis (nucleotide-sugar biosynthesis) in Sphingomonas oleivorans.
